Organism: Photobacterium aphoticum. Proteins placed by automatic annotation (unreviewed entries).

Sub-pathway: IMP from 5-formamido-1-(5-phospho-D-ribosyl)imidazole-4-carboxamide
Step 1 of 1: IMP cyclohydrolase (EC 3.5.4.10); phosphoribosylaminoimidazolecarboxamide formyltransferase (EC 2.1.2.3). Genes: purH (ABT58_11840, A0A0J1GMI5)
  IMP + H2O = 5-formamido-1-(5-phospho-D-ribosyl)imidazole-4-carboxamide [RHEA:18445]
  (6R)-10-formyltetrahydrofolate + 5-amino-1-(5-phospho-beta-D-ribosyl)imidazole-4-carboxamide = 5-formamido-1-(5-phospho-D-ribosyl)imidazole-4-carboxamide + (6S)-5,6,7,8-tetrahydrofolate [RHEA:22192]

Sub-pathway: N(1)-(5-phospho-D-ribosyl)glycinamide from 5-phospho-alpha-D-ribose 1-diphosphate
Step 1 of 2: amidophosphoribosyltransferase (EC 2.4.2.14). Genes: purF (ABT58_21945, A0A090QZZ9)
  5-phospho-beta-D-ribosylamine + L-glutamate + diphosphate = 5-phospho-alpha-D-ribose 1-diphosphate + L-glutamine + H2O [RHEA:14905]
Step 2 of 2: phosphoribosylamine--glycine ligase (EC 6.3.4.13). Genes: purD (ABT58_11845, A0A0J1GLN3)
  5-phospho-beta-D-ribosylamine + glycine + ATP = N(1)-(5-phospho-beta-D-ribosyl)glycinamide + ADP + phosphate + H(+) [RHEA:17453]

Sub-pathway: N(2)-formyl-N(1)-(5-phospho-D-ribosyl)glycinamide from N(1)-(5-phospho-D-ribosyl)glycinamide (10-formyl THF route)
Step 1 of 1: phosphoribosylglycinamide formyltransferase 1 (EC 2.1.2.2). Genes: purN (ABT58_18435, A0A0J1GI32)
  N(1)-(5-phospho-beta-D-ribosyl)glycinamide + (6R)-10-formyltetrahydrofolate = N(2)-formyl-N(1)-(5-phospho-beta-D-ribosyl)glycinamide + (6S)-5,6,7,8-tetrahydrofolate + H(+) [RHEA:15053]

Sub-pathway: N(2)-formyl-N(1)-(5-phospho-D-ribosyl)glycinamide from N(1)-(5-phospho-D-ribosyl)glycinamide (formate route)
Step 1 of 1: phosphoribosylglycinamide formyltransferase 2 (EC 6.3.1.21). Genes: purT (ABT58_10020, A0A0J1GN54)
  N(1)-(5-phospho-beta-D-ribosyl)glycinamide + formate + ATP = N(2)-formyl-N(1)-(5-phospho-beta-D-ribosyl)glycinamide + ADP + phosphate + H(+) [RHEA:24829]

Sub-pathway: 5-amino-1-(5-phospho-D-ribosyl)imidazole from N(2)-formyl-N(1)-(5-phospho-D-ribosyl)glycinamide
Step 1 of 2: phosphoribosylformylglycinamidine synthase (EC 6.3.5.3). Genes: purL (ABT58_03315, A0A0J1GSH5)
  N(2)-formyl-N(1)-(5-phospho-beta-D-ribosyl)glycinamide + L-glutamine + ATP + H2O = 2-formamido-N(1)-(5-O-phospho-beta-D-ribosyl)acetamidine + L-glutamate + ADP + phosphate + H(+) [RHEA:17129]
Step 2 of 2: phosphoribosylformylglycinamidine cyclo-ligase (EC 6.3.3.1). Genes: purM (ABT58_18440, A0A0J1JCA7)
  2-formamido-N(1)-(5-O-phospho-beta-D-ribosyl)acetamidine + ATP = 5-amino-1-(5-phospho-beta-D-ribosyl)imidazole + ADP + phosphate + H(+) [RHEA:23032]

Sub-pathway: 5-amino-1-(5-phospho-D-ribosyl)imidazole-4-carboxylate from 5-amino-1-(5-phospho-D-ribosyl)imidazole (N5-CAIR route)
Step 1 of 2: 5-(carboxyamino)imidazole ribonucleotide synthase (EC 6.3.4.18). Genes: purK (ABT58_01100, A0A0J1GT10)
  5-amino-1-(5-phospho-beta-D-ribosyl)imidazole + hydrogencarbonate + ATP = 5-carboxyamino-1-(5-phospho-D-ribosyl)imidazole + ADP + phosphate + 2 H(+) [RHEA:19317]
Step 2 of 2: 5-(carboxyamino)imidazole ribonucleotide mutase (EC 5.4.99.18). Genes: purE (ABT58_01095, A0A090RKT8)
  5-carboxyamino-1-(5-phospho-D-ribosyl)imidazole + H(+) = 5-amino-1-(5-phospho-D-ribosyl)imidazole-4-carboxylate [RHEA:13193]

Sub-pathway: 5-amino-1-(5-phospho-D-ribosyl)imidazole-4-carboxamide from 5-amino-1-(5-phospho-D-ribosyl)imidazole-4-carboxylate
Step 1 of 2: phosphoribosylaminoimidazolesuccinocarboxamide synthase (EC 6.3.2.6). Genes: purC (ABT58_21140, A0A0J1JB37)
  5-amino-1-(5-phospho-D-ribosyl)imidazole-4-carboxylate + L-aspartate + ATP = (2S)-2-[5-amino-1-(5-phospho-beta-D-ribosyl)imidazole-4-carboxamido]succinate + ADP + phosphate + 2 H(+) [RHEA:22628]
Step 2 of 2: adenylosuccinate lyase (EC 4.3.2.2). Genes: ABT58_09945 (A0A090QPI2)
  (2S)-2-[5-amino-1-(5-phospho-beta-D-ribosyl)imidazole-4-carboxamido]succinate = 5-amino-1-(5-phospho-beta-D-ribosyl)imidazole-4-carboxamide + fumarate [RHEA:23920]
  N(6)-(1,2-dicarboxyethyl)-AMP = fumarate + AMP [RHEA:16853]

Sub-pathway: formate from 10-formyl-5,6,7,8-tetrahydrofolate
Step 1 of 1: formyltetrahydrofolate deformylase (EC 3.5.1.10). Genes: purU (ABT58_13875, A0A0J1GJZ5)
  (6R)-10-formyltetrahydrofolate + H2O = (6S)-5,6,7,8-tetrahydrofolate + formate + H(+) [RHEA:19833]

Pathway: IMP biosynthesis via de novo pathway (purine metabolism) in Photobacterium aphoticum.
